A KEGG organism pathway
Organism: Tsuneonella dongtanensis (Prokaryotes > Bacteria > Alphaproteobacteria > Tsuneonella)
Genes are placed on KEGG's reference pathway by orthology. The organism may not use every step.

Reactions
* L-Glutamate => 2-Oxoglutarate. L-Glutamate + NAD+ + H2O <=> 2-Oxoglutarate + Ammonia + NADH + H+ (R00243, EC 1.4.1.2). Catalysed by glutamate dehydrogenase: gdhB (A6F68_00372).
* Taurine => 5-L-Glutamyl-taurine. (5-L-Glutamyl)-peptide + Taurine <=> Peptide + 5-L-Glutamyl-taurine (R01687, EC 2.3.2.2). Catalysed by gamma-glutamyltranspeptidase / glutathione hydrolase: ggt_2 (A6F68_02899), ggt_1 (A6F68_00519).
* L-Alanine <=> Pyruvate. L-Alanine + NAD+ + H2O <=> Pyruvate + Ammonia + NADH + H+ (R00396, EC 1.4.1.1). Catalysed by alanine dehydrogenase: ald (A6F68_00744).

Name of this pathway: Taurine and hypotaurine metabolism - Tsuneonella dongtanensis
KEGG pathway ado00430
Class: Metabolism > Metabolism of other amino acids
